# Sulfur metabolism - Campylobacter geochelonis
KEGG pathway cgeo00920
Organism: Campylobacter geochelonis (Prokaryotes > Bacteria > Campylobacterota > Campylobacter)
Genes are placed on KEGG's reference pathway by orthology. The organism may not use every step.
Class: Metabolism > Energy metabolism

## Cysteine biosynthesis, serine => cysteine (module M00021, complete in this genome)
Step 1: L-Serine => O-Acetyl-L-serine. L-Serine + Acetyl-CoA <=> O-Acetyl-L-serine + CoA (R00586, EC 2.3.1.30). Catalysed by serine O-acetyltransferase: cysE (CGEO_0993).
Step 2: O-Acetyl-L-serine + Hydrogen sulfide => L-Cysteine. O-Acetyl-L-serine + Hydrogen sulfide <=> L-Cysteine + Acetate (R00897, EC 2.5.1.47). Catalysed by cysteine synthase: cysK (CGEO_1157).

## Further reactions
* Sulfate <=> Adenylyl sulfate. ATP + Sulfate <=> Diphosphate + Adenylyl sulfate (R00529, EC 2.7.7.4). Catalysed by sulfate adenylyltransferase: sat (CGEO_1462).
* Thiosulfate => Tetrathionate. 2 Thiosulfate + 2 Ferricytochrome c <=> Tetrathionate + 2 Ferrocytochrome c (R00029, EC 1.8.2.2). Catalysed by thiosulfate dehydrogenase: CGEO_1395.
* 3'-Phosphoadenylyl sulfate => Adenylyl sulfate. 3'-Phosphoadenylyl sulfate + H2O <=> Adenylyl sulfate + Orthophosphate (R00508, EC 3.1.3.7). Catalysed by 3'(2'), 5'-bisphosphate nucleotidase: cysQ1 (CGEO_1024), cysQ2 (CGEO_1837).
* Dimethyl sulfoxide => Dimethyl sulfide. Dimethyl sulfide + Menaquinone + H2O <=> Dimethyl sulfoxide + Menaquinol (R09501, EC 1.8.5.3). Catalysed by anaerobic dimethyl sulfoxide reductase subunit B: dmsB (CGEO_1855).
* Thiosulfate <=> Hydrogen sulfide + Sulfite. Thiosulfate + Menaquinol <=> Sulfite + Hydrogen sulfide + Menaquinone (R10149, EC 1.8.5.5). Catalysed by thiosulfate reductase / polysulfide reductase chain A: CGEO_1111.
* Tetrathionate => Thiosulfate. Tetrathionate + 2 e- <=> 2 Thiosulfate (R10150). Catalysed by tetrathionate reductase subunit A: ttrD (CGEO_0186); tetrathionate reductase subunit B: ttrE (CGEO_0187).
* Acrylic acid <=> Propanoate (R13556, EC 1.3.-.-). Catalysed by acrylate reductase flavoprotein subunit: CGEO_0069.
* L-Homoserine => O-Succinyl-L-homoserine. Succinyl-CoA + L-Homoserine <=> CoA + O-Succinyl-L-homoserine (R01777, EC 2.3.1.46). Catalysed by homoserine O-acetyltransferase/O-succinyltransferase: metX (CGEO_0528).

## Modules complete in this genome
* Cysteine biosynthesis, serine => cysteine (M00021)
